# Cell wall organisation > hemicellulose > heteromannan > modification and degradation > mannan O-acetyltransferase (MOAT)

Organism: Triticum aestivum
Source: MapMan bin assignment (PLAZA 5.0)

Genes assigned to this bin (6):
LOC123043047, LOC123116640, LOC123147937, LOC123156049, LOC123166354, LOC123180767

Identifier: 21.2.3.2.1
Parent bin: Cell wall organisation > hemicellulose > heteromannan > modification and degradation
